Phytohormone action > signalling peptides > CRP (cysteine-rich-peptide) category > EC1-peptide activity
Pisum sativum, MapMan bin assignment (PLAZA 5.0)

Identifier: 11.10.2.5
Parent bin: Phytohormone action > signalling peptides > CRP (cysteine-rich-peptide) category
Child terms with annotated genes: Phytohormone action > signalling peptides > CRP (cysteine-rich-peptide) category > EC1-peptide activity > EC1-precursor polypeptide (3)

Phytohormone action > signalling peptides > CRP (cysteine-rich-peptide) category > EC1-peptide activity > EC1-precursor polypeptide (3):
Psat0s3756g0040, Psat5g064000, Psat5g183680
